# Propanoate metabolism - Tolumonas auensis
KEGG pathway tau00640
Organism: Tolumonas auensis (Prokaryotes > Bacteria > other Gammaproteobacteria > Tolumonas)
Genes are placed on KEGG's reference pathway by orthology. The organism may not use every step.
Class: Metabolism > Carbohydrate metabolism

Reactions
(Z)-But-2-ene-1,2,3-tricarboxylate <=> (2S,3R)-3-Hydroxybutane-1,2,3-tricarboxylate. (2S,3R)-3-Hydroxybutane-1,2,3-tricarboxylate <=> (Z)-But-2-ene-1,2,3-tricarboxylate + H2O (R04425, EC 4.2.1.99). Catalysed by aconitate hydratase 2 / 2-methylisocitrate dehydratase: Tola_2562.
Propanoyl phosphate <=> Propanoyl-CoA. Propanoyl-CoA + Orthophosphate <=> Propanoyl phosphate + CoA (R00921, EC 2.3.1.222, 2.3.1.8). Catalysed by phosphate acetyltransferase: Tola_2471; phosphate acetyltransferase: Tola_0877; phosphate propanoyltransferase: Tola_1693.
2-Oxobutanoate <=> Propanoyl-CoA. 2-Oxobutanoate + CoA <=> Propanoyl-CoA + Formate (R06987, EC 2.3.1.54). Catalysed by formate C-acetyltransferase: Tola_0881.
Enzyme N6-(dihydrolipoyl)lysine => Enzyme N6-(lipoyl)lysine. Enzyme N6-(dihydrolipoyl)lysine + NAD+ <=> Enzyme N6-(lipoyl)lysine + NADH + H+ (R07618, EC 1.8.1.4). Catalysed by dihydrolipoyl dehydrogenase: Tola_1209, Tola_2574.
Propanoate <=> Propanoyl phosphate. ATP + Propanoate <=> ADP + Propanoyl phosphate (R01353, EC 2.7.2.1, 2.7.2.15). Catalysed by acetate kinase: Tola_0878, Tola_1368, Tola_1896, Tola_2473; propionate kinase: Tola_1703.
Propenoyl-CoA => Propanoyl-CoA. Propanoyl-CoA + NADP+ <=> Propenoyl-CoA + NADPH + H+ (R00919, EC 1.3.1.-). Catalysed by acrylyl-CoA reductase (NADPH): Tola_0996.
beta-Alanine <=> 3-Oxopropanoate. beta-Alanine + 2-Oxoglutarate <=> 3-Oxopropanoate + L-Glutamate (R00908, EC 2.6.1.19). Catalysed by 4-aminobutyrate aminotransferase / (S)-3-amino-2-methylpropionate transaminase / 5-aminovalerate transaminase: Tola_1106.
Acetyl-CoA => Malonyl-CoA. ATP + Acetyl-CoA + HCO3- <=> ADP + Orthophosphate + Malonyl-CoA (R00742, EC 6.4.1.2). Catalysed by acetyl-CoA carboxylase, biotin carboxylase subunit: Tola_2530; acetyl-CoA carboxylase carboxyl transferase subunit alpha: Tola_2095; acetyl-CoA carboxylase carboxyl transferase subunit beta: Tola_1568; acetyl-CoA carboxylase biotin carboxyl carrier protein: Tola_2529.
Succinate <=> Succinyl-CoA. ATP + Succinate + CoA <=> ADP + Orthophosphate + Succinyl-CoA (R00405, EC 6.2.1.5). Catalysed by succinyl-CoA synthetase alpha subunit: Tola_2226; succinyl-CoA synthetase beta subunit: Tola_2227.
2-Hydroxybutanoic acid <=> 2-Oxobutanoate. 2-Hydroxybutanoic acid + NAD+ <=> 2-Oxobutanoate + NADH + H+ (R01000, EC 1.1.1.27). Catalysed by L-lactate dehydrogenase: Tola_1750.
Glycerone phosphate => Methylglyoxal. Glycerone phosphate <=> Methylglyoxal + Orthophosphate (R01016, EC 4.2.3.3). Catalysed by methylglyoxal synthase: Tola_2773.
Methylglyoxal => Hydroxyacetone. Methylglyoxal + NADPH + H+ <=> Hydroxyacetone + NADP+ (R02528, EC 1.1.1.-). Catalysed by NADP-dependent alcohol dehydrogenase: Tola_2654.
Hydroxyacetone => Propane-1,2-diol. Propane-1,2-diol + NAD+ <=> Hydroxyacetone + NADH + H+ (R10717, EC 1.1.1.6). Catalysed by glycerol dehydrogenase: Tola_1892.
(S)-Lactaldehyde <=> Methylglyoxal. (S)-Lactaldehyde + NAD+ <=> Methylglyoxal + NADH + H+ (R10715, EC 1.1.1.6). Catalysed by glycerol dehydrogenase: Tola_1892.
Propane-1,2-diol => Propanal. Propane-1,2-diol <=> Propanal + H2O (R02376, EC 4.2.1.28). Catalysed by propanediol dehydratase large subunit: Tola_1686; propanediol dehydratase medium subunit: Tola_1687; propanediol dehydratase small subunit: Tola_1688.
Propanal => Propane-1-ol. Propane-1-ol + NAD+ <=> Propanal + NADH + H+ (R02377, EC 1.1.1.202). Catalysed by 1-propanol dehydrogenase: Tola_1698.
Propanal => Propanoyl-CoA. Propanal + NAD+ + CoA <=> Propanoyl-CoA + NADH + H+ (R09097, EC 1.2.1.87). Catalysed by propionaldehyde dehydrogenase: Tola_1697.
